Erythritol degradation in Brucella ovis ATCC 25840

Class: Carbohydrate metabolism. Proteins placed by automatic annotation (unreviewed entries).

Member: L-erythrulose-1-phosphate isomerase (EC 5.3.1.33). Genes: tpiA-2 (BOV_1097, A0A0H3AQR8), tpiA-1 (BOV_A0816, A0A0H3AVB4)
  L-erythrulose 1-phosphate = D-erythrulose 4-phosphate [RHEA:49588]
